Central Metabolism in Chryseobacterium wanjuense DSM 17724
Subsystem of EMBL GEMs Chryseobacterium wanjuense DSM 17724, a genome-scale metabolic model of Chryseobacterium wanjuense DSM 17724. It holds 5 reactions and 9 genes.
The model file names no subsystems; reactions are grouped by the subsystem or pathway that their identifiers have in BiGG, VMH, KEGG or MetaCyc, so a group may be only a fragment of its pathway.

1. Glycerol-3-phosphate dehydrogenase (FAD) (G3PD), EC 1.1.99.5
   FAD + Glycerol 3-phosphate -> Dihydroxyacetone phosphate + FADH2  (cytosol)
   Genes: WP_089793305.1

2. Gamma-hydroxybutyrate dehydrogenase (NADPH) (GHBDHy), EC 1.1.1.-, 1.1.1.
   H+ + NADPH + Succinic semialdehyde <-> Gamma-hydroxybutyrate + NADP+  (cytosol)
   Genes: WP_089791221.1

3. Inositol 2-dehydrogenase (INS2D), EC 1.1.1.18
   Myo-Inositol + NAD+ -> H+ + NADH + 2-Inosose  (cytosol)
   Genes: WP_089791583.1 or WP_089792671.1

4. 3-oxoacid CoA-transferase (Succinyl-CoA: acetoacetate) (OCOAT1), EC 2.8.3.5
   Acetoacetate + Succinyl-CoA -> Acetoacetyl-CoA + Succinate  (cytosol)
   Genes: WP_089792382.1 or WP_089792386.1 or (WP_089792382.1 and WP_089792386.1)

5. Fumarate reductase / succinate dehydrogenase (irreversible) (periplasmic, membrane potential dissipating) (FRD2rpp)
   Menaquinone 8 [cytosol] + Succinate [cytosol] + 2 H+ [periplasm] -> Fumarate [cytosol] + 2 H+ [cytosol] + Menaquinol 8 [cytosol]
   Genes: WP_089795729.1 and WP_089795731.1 and WP_089795733.1

Genes: WP_089795729.1, WP_089795731.1, WP_089795733.1, WP_089793305.1, WP_089791221.1, WP_089791583.1, WP_089792671.1, WP_089792382.1, WP_089792386.1